Organism: Mycobacterium pseudokansasii. Proteins placed by automatic annotation (unreviewed entries).

Other members. Genes: pgsA1_2 (LAUMK142_02918, A0A498QPF3), pgsA2 (LAUMK142_02068, A0A498QSJ0)

Pathway: phospholipid metabolism (lipid metabolism) in Mycobacterium pseudokansasii.
